Pathway: C5-Branched dibasic acid metabolism - Sphingobacterium cellulitidis
KEGG pathway scel00660
Organism: Sphingobacterium cellulitidis (Prokaryotes > Bacteria > Bacteroidota > Sphingobacterium)
Genes are placed on KEGG's reference pathway by orthology. The organism may not use every step.
Only part of this genome's gene assignments is listed here.
Class: Metabolism > Carbohydrate metabolism

[Reactions]
  Itaconate <=> Itaconyl-CoA. ATP + Itaconate + CoA <=> ADP + Orthophosphate + Itaconyl-CoA (R02404, EC 6.2.1.5). Catalysed by succinyl-CoA synthetase alpha subunit: sucD (ACF3OC_15315); succinyl-CoA synthetase beta subunit: sucC (ACF3OC_15995).
